Pantothenate and CoA biosynthesis - Basilea psittacipulmonis
KEGG pathway bpsi00770
Organism: Basilea psittacipulmonis (Prokaryotes > Bacteria > Betaproteobacteria > Basilea)
Derived from the reference map by orthology, which does not show that the pathway is active here.
Class: Metabolism > Metabolism of cofactors and vitamins

[Coenzyme A biosynthesis, pantothenate => CoA (module M00120, complete in this genome)]
1. Pantothenate => D-4'-Phosphopantothenate. ATP + Pantothenate <=> ADP + D-4'-Phosphopantothenate (R03018, EC 2.7.1.33). Catalysed by type III pantothenate kinase: IX83_00475.
2. D-4'-Phosphopantothenate => (R)-4'-Phosphopantothenoyl-L-cysteine. CTP + D-4'-Phosphopantothenate + L-Cysteine <=> CMP + Diphosphate + (R)-4'-Phosphopantothenoyl-L-cysteine (R04231, EC 6.3.2.5). Catalysed by phosphopantothenoylcysteine decarboxylase / phosphopantothenate---cysteine ligase: IX83_05270.
3. (R)-4'-Phosphopantothenoyl-L-cysteine => Pantetheine 4'-phosphate. (R)-4'-Phosphopantothenoyl-L-cysteine <=> Pantetheine 4'-phosphate + CO2 (R03269, EC 4.1.1.36). Catalysed by phosphopantothenoylcysteine decarboxylase / phosphopantothenate---cysteine ligase: IX83_05270.
4. Pantetheine 4'-phosphate <=> Dephospho-CoA. ATP + Pantetheine 4'-phosphate <=> Diphosphate + Dephospho-CoA (R03035, EC 2.7.7.3). Catalysed by pantetheine-phosphate adenylyltransferase: IX83_03435.
5. Dephospho-CoA => CoA. ATP + Dephospho-CoA <=> ADP + CoA (R00130, EC 2.7.1.24). Catalysed by dephospho-CoA kinase: IX83_06625.

[Further reactions]
* 3-Aminopropanal => beta-Alanine. 3-Aminopropanal + NAD+ + H2O <=> beta-Alanine + NADH + H+ (R00904, EC 1.2.1.3). Catalysed by aldehyde dehydrogenase (NAD+): IX83_03970.
* CoA + Apo-[acyl-carrier protein] => Acyl-carrier protein + Adenosine 3',5'-bisphosphate. CoA + Apo-[acyl-carrier protein] <=> Adenosine 3',5'-bisphosphate + Acyl-carrier protein (R01625, EC 2.7.8.7). Catalysed by holo-[acyl-carrier protein] synthase: IX83_07350.
* Pyruvate => (S)-2-Acetolactate. (S)-2-Acetolactate + CO2 <=> 2 Pyruvate (R00226, EC 2.2.1.6). Catalysed by acetolactate synthase I/II/III large subunit: IX83_07540; acetolactate synthase I/III small subunit: IX83_07535.
* (S)-2-Acetolactate => (R)-2,3-Dihydroxy-3-methylbutanoate. (R)-2,3-Dihydroxy-3-methylbutanoate + NADP+ <=> (S)-2-Acetolactate + NADPH + H+ (R04439, EC 1.1.1.86). Catalysed by ketol-acid reductoisomerase: IX83_07530.
* (R)-2,3-Dihydroxy-3-methylbutanoate => 3-Methyl-2-oxobutanoic acid. (R)-2,3-Dihydroxy-3-methylbutanoate <=> 3-Methyl-2-oxobutanoic acid + H2O (R04441, EC 4.2.1.9). Catalysed by dihydroxy-acid dehydratase: IX83_02120.
* Pantetheine => Pantetheine 4'-phosphate. ATP + Pantetheine <=> ADP + Pantetheine 4'-phosphate (R02971, EC 2.7.1.33). Catalysed by type III pantothenate kinase: IX83_00475.
* N-((R)-Pantothenoyl)-L-cysteine => (R)-4'-Phosphopantothenoyl-L-cysteine. ATP + N-((R)-Pantothenoyl)-L-cysteine <=> ADP + (R)-4'-Phosphopantothenoyl-L-cysteine (R04391, EC 2.7.1.33). Catalysed by type III pantothenate kinase: IX83_00475.

[Modules complete in this genome]
* Coenzyme A biosynthesis, pantothenate => CoA (M00120)
